# GRMZM2G307119 targets

Organism: Zea mays
Source: PlantRegMap
Method: promoter motif matches that lie in conserved elements or pass the FunTFBS conservation filter

Targets with a functional binding site (FunTFBS) (479):
GRMZM2G137820, GRMZM2G340756, GRMZM2G127780, GRMZM2G141999, GRMZM2G054136, GRMZM2G065669, GRMZM2G423472, GRMZM2G068566, GRMZM2G087628, AC214503.3_FG008, GRMZM2G098674, GRMZM2G322986, GRMZM2G019863, GRMZM2G034430, GRMZM2G148807, GRMZM2G060373, GRMZM2G409407, GRMZM2G700990, GRMZM2G008064, GRMZM2G009448, GRMZM2G704335, GRMZM2G093372, GRMZM2G022107, GRMZM2G068471, GRMZM2G006178,
GRMZM2G542497, GRMZM2G105971, GRMZM2G303244, AC233922.1_FG005, GRMZM2G443776, GRMZM2G462140, GRMZM5G897546, GRMZM5G896756, GRMZM5G815358, GRMZM2G051197, GRMZM2G460814, GRMZM2G151200, GRMZM2G092743, GRMZM5G842236, AC217978.3_FG001, GRMZM2G170420, GRMZM2G348697, GRMZM2G069865, GRMZM2G392932, GRMZM2G132431, GRMZM2G400197, GRMZM2G359589, GRMZM2G021834, GRMZM2G044552, GRMZM6G274034,
AC195860.3_FG006, GRMZM2G137161, GRMZM6G829919, GRMZM2G023242, GRMZM2G035820, GRMZM2G039826, GRMZM2G117250, GRMZM2G078412, GRMZM2G409839, GRMZM2G107406, GRMZM2G351023, GRMZM2G436328, GRMZM2G017671, GRMZM2G465953, GRMZM6G870163, GRMZM2G045971, GRMZM2G395950, GRMZM2G317382, AC214640.3_FG003, GRMZM2G095695, GRMZM2G399604, GRMZM2G020840, GRMZM5G842165, GRMZM2G064852, AC234175.1_FG010,
GRMZM2G503156, GRMZM2G038882, GRMZM2G149649, AC199765.4_FG008, GRMZM2G175419, GRMZM2G077828, GRMZM5G851655, GRMZM2G465444, GRMZM5G849499, GRMZM2G031298, GRMZM2G439884, GRMZM2G123527, GRMZM2G388892, GRMZM2G164202, GRMZM2G042607, GRMZM2G163843, GRMZM2G147596, GRMZM2G049390, GRMZM2G072973, GRMZM2G124143, GRMZM2G120575, GRMZM2G180435, GRMZM2G081888, GRMZM2G138419, GRMZM2G313104,
GRMZM2G073495, GRMZM2G368486, AC205320.3_FG004, GRMZM2G402779, GRMZM2G123063, GRMZM2G310368, GRMZM2G160041, GRMZM2G058702, GRMZM2G156206, GRMZM2G104246, GRMZM2G038401, GRMZM2G063025, GRMZM2G103227, GRMZM2G027728, GRMZM2G439668, GRMZM2G140328, GRMZM5G820996, GRMZM5G809156, GRMZM2G169548, GRMZM2G156174, GRMZM2G052821, AC187209.5_FG003, GRMZM2G100946, GRMZM2G439203, GRMZM2G058511,
AC187142.3_FG007, GRMZM2G043119, GRMZM2G105935, AC233955.1_FG008, GRMZM2G099340, GRMZM2G015784, GRMZM2G061202, GRMZM2G067298, GRMZM2G043737, GRMZM2G004741, GRMZM2G125271, GRMZM2G701367, AC218035.3_FG004, AC190652.3_FG001, GRMZM2G475380, GRMZM2G400821, AC199526.5_FG001, GRMZM2G126196, GRMZM2G460860, GRMZM2G132653, GRMZM2G112003, GRMZM2G128358, GRMZM2G170397, GRMZM2G172523, GRMZM2G073982,
GRMZM2G477872, GRMZM2G406165, GRMZM2G474973, AC197246.3_FG003, GRMZM2G343317, GRMZM2G410479, GRMZM2G109121, GRMZM2G059502, GRMZM2G099295, GRMZM2G014612, GRMZM2G474783, GRMZM2G046088, GRMZM2G414569, GRMZM5G843584, GRMZM2G061890, GRMZM2G385182, GRMZM2G077150, GRMZM5G857090, GRMZM2G073026, GRMZM5G832672, GRMZM2G399362, GRMZM2G370044, GRMZM2G099745, GRMZM2G093217, GRMZM2G083850,
GRMZM2G446052, GRMZM2G044550, GRMZM2G137596, GRMZM2G000622, GRMZM2G134497, GRMZM5G842058, GRMZM2G106222, GRMZM2G117564, GRMZM2G047128, GRMZM2G068989, GRMZM2G045981, GRMZM5G882758, AC231180.2_FG006, GRMZM2G106216, GRMZM2G156910, GRMZM5G808836, GRMZM2G142640, GRMZM2G158359, GRMZM2G068973, GRMZM2G164563, GRMZM2G167356, GRMZM5G829563, GRMZM2G011553, GRMZM2G465333, GRMZM2G497928,
GRMZM2G166109, GRMZM2G350793, AC155376.2_FG004, GRMZM2G074956, GRMZM2G455664, GRMZM2G132101, GRMZM2G004119, GRMZM2G420181, GRMZM2G149609, GRMZM2G116292, GRMZM2G155626, GRMZM2G144476, AC233938.1_FG003, GRMZM2G704320, GRMZM2G134325, GRMZM2G069008, GRMZM2G417496, GRMZM2G073150, GRMZM2G374385, GRMZM2G090719, GRMZM2G118062, GRMZM2G445491, GRMZM2G163247, GRMZM2G145935, GRMZM2G327032,
AC210169.3_FG002, AC204359.3_FG005, GRMZM2G066101, GRMZM2G143025, GRMZM2G330945, GRMZM2G156490, GRMZM2G006507, GRMZM2G131080, GRMZM2G354460, GRMZM2G090338, GRMZM2G071645, GRMZM2G035701, GRMZM5G802115, GRMZM2G077621, GRMZM2G302323, GRMZM5G847387, GRMZM2G373447, GRMZM2G007369, GRMZM2G068952, GRMZM2G075610, GRMZM2G448458, GRMZM2G060857, EF517601.1_FG010, GRMZM2G110328, GRMZM2G104307,
GRMZM2G123519, GRMZM2G135763, GRMZM2G072048, GRMZM2G435761, GRMZM2G134523, GRMZM2G058336, GRMZM2G074957, GRMZM2G362631, GRMZM2G168679, GRMZM2G030228, GRMZM2G405804, GRMZM2G008765, GRMZM2G133919, GRMZM2G390773, GRMZM2G111579, GRMZM2G005844, GRMZM2G328904, GRMZM2G057637, GRMZM2G125345, GRMZM2G075132, AC195347.4_FG004, GRMZM2G140500, GRMZM2G179507, GRMZM2G363038, GRMZM2G169535,
GRMZM2G343139, AC226368.2_FG006, GRMZM2G321747, GRMZM2G417219, GRMZM2G158237, GRMZM2G532387, GRMZM2G372200, GRMZM2G359664, GRMZM2G100058, GRMZM2G072315, GRMZM2G360907, GRMZM2G047422, GRMZM2G376957, GRMZM2G140116, GRMZM2G060344, GRMZM2G080898, AC206642.4_FG001, GRMZM2G111082, GRMZM2G135849, AC185628.3_FG010, GRMZM2G045331, GRMZM2G066650, GRMZM2G360589, GRMZM2G040161, GRMZM2G439198,
GRMZM2G544990, GRMZM2G043569, AC234164.1_FG004, GRMZM2G152815, GRMZM2G037923, GRMZM2G180166, GRMZM2G048243, GRMZM2G008464, GRMZM5G824405, GRMZM2G356452, AC191246.3_FG006, GRMZM2G700988, GRMZM2G137961, GRMZM2G358238, GRMZM2G105368, GRMZM2G448605, GRMZM2G098900, GRMZM2G083309, GRMZM2G056645, GRMZM2G063700, GRMZM2G467348, GRMZM2G174716, GRMZM2G156692, GRMZM2G423972, GRMZM5G878365,
GRMZM2G325580, GRMZM2G064753, GRMZM5G827485, GRMZM2G340353, GRMZM2G163323, GRMZM2G138774, GRMZM2G158721, GRMZM2G062199, GRMZM2G117786, GRMZM2G552644, GRMZM2G114098, GRMZM2G165521, GRMZM2G313536, AC212570.3_FG006, GRMZM2G424348, GRMZM2G317900, GRMZM2G028622, GRMZM5G806622, AC211756.4_FG001, GRMZM2G063279, GRMZM2G344924, GRMZM2G100403, GRMZM2G385851, GRMZM5G871861, GRMZM2G049013,
GRMZM2G138454, GRMZM5G892991, AC206764.4_FG001, GRMZM5G849919, GRMZM2G403562, GRMZM2G162216, AC203294.3_FG012, GRMZM2G388778, GRMZM2G072669, GRMZM2G306105, GRMZM2G312026, GRMZM2G386088, GRMZM2G111491, GRMZM2G131618, GRMZM2G103579, GRMZM2G016393, GRMZM2G355742, GRMZM5G897976, GRMZM2G174137, GRMZM2G075628, GRMZM2G158647, GRMZM2G005788, GRMZM2G143210, GRMZM2G180205, GRMZM2G054250,
GRMZM2G150521, GRMZM2G137788, GRMZM2G043338, AC208201.3_FG003, GRMZM2G173358, GRMZM2G477688, GRMZM2G159641, AC233895.1_FG001, GRMZM2G475289, GRMZM2G181277, GRMZM2G354867, GRMZM2G061609, GRMZM2G096211, GRMZM2G108348, GRMZM2G376668, GRMZM2G036134, GRMZM2G115156, GRMZM2G427713, GRMZM2G121143, GRMZM2G180879, AC212156.4_FG008, GRMZM2G004888, GRMZM2G417070, GRMZM2G401339, AC234520.1_FG005,
AC197013.3_FG003, GRMZM2G134759, GRMZM2G038964, GRMZM2G181362, GRMZM5G879583, AC208348.3_FG012, AC205173.3_FG001, GRMZM2G030341, GRMZM2G063723, GRMZM2G140809, GRMZM2G181194, AC205500.3_FG002, GRMZM2G075039, GRMZM2G096814, GRMZM2G163043, GRMZM2G040078, GRMZM2G021483, GRMZM5G805627, GRMZM2G703749, GRMZM2G001444, GRMZM5G884972, GRMZM5G803275, GRMZM2G143450, GRMZM2G460864, AC205664.3_FG001,
GRMZM2G016819, GRMZM2G463525, GRMZM6G772588, GRMZM2G033388, GRMZM5G811912, GRMZM2G300945, GRMZM2G415973, GRMZM2G359599, AC188838.3_FG005, GRMZM2G077769, GRMZM2G009936, GRMZM2G412296, GRMZM2G114380, GRMZM2G049758, GRMZM5G856966, AC195946.3_FG003, GRMZM2G385605, GRMZM2G113052, AC206319.2_FG004, GRMZM2G162154, AC209768.3_FG005, GRMZM2G316907, GRMZM2G134761, GRMZM2G089136, GRMZM2G052067,
GRMZM5G877500, GRMZM2G366802, GRMZM2G028004, GRMZM2G043464, GRMZM2G348909, GRMZM2G406413, AC212565.3_FG002, GRMZM2G046468, GRMZM2G164963, GRMZM2G045854, GRMZM2G379913, GRMZM2G106945, GRMZM5G829738, GRMZM2G439814, GRMZM2G301172, GRMZM2G057173, GRMZM2G049921, GRMZM5G861756, GRMZM2G017805, GRMZM2G465165, GRMZM2G025157, GRMZM2G425230, GRMZM2G168987, GRMZM2G159210, GRMZM2G435497,
GRMZM2G312081, GRMZM2G069976, GRMZM2G474658, GRMZM2G162623

Targets with a motif in a conserved element (1164):
AC148152.3_FG008 AC149475.2_FG002 AC149475.2_FG005 AC149475.2_FG007 AC149818.2_FG008 AC149818.2_FG009 AC149828.2_FG002 AC155610.2_FG009 AC155624.2_FG011 AC177850.2_FG005 AC177946.2_FG004 AC182615.4_FG001 AC183514.3_FG006 AC185475.3_FG001 AC186166.3_FG008 AC186663.3_FG006 AC187157.4_FG002 AC187157.4_FG005 AC187551.3_FG002 AC189879.3_FG003 AC190507.1_FG007 AC190560.2_FG002 AC190570.3_FG003 AC190609.3_FG003 AC190851.3_FG003
AC191071.3_FG001 AC191147.3_FG002 AC193479.2_FG002 AC193630.3_FG004 AC193786.3_FG005 AC194112.3_FG001 AC194203.3_FG003 AC194298.3_FG005 AC194341.4_FG002 AC194341.4_FG003 AC194734.3_FG004 AC194914.3_FG002 AC194970.5_FG002 AC194970.5_FG004 AC195235.3_FG003 AC195331.3_FG008 AC195340.3_FG004 AC196259.2_FG010 AC196502.3_FG003 AC197118.3_FG005 AC197140.2_FG001 AC197355.3_FG001 AC197705.4_FG003 AC198179.4_FG001 AC199175.2_FG003
AC199315.4_FG002 AC199492.3_FG001 AC199526.5_FG003 AC200753.3_FG003 AC202107.3_FG001 AC202921.3_FG004 AC203227.3_FG001 AC203535.4_FG002 AC203535.4_FG007 AC203761.3_FG002 AC203777.3_FG001 AC203862.4_FG002 AC203865.3_FG001 AC204292.4_FG005 AC205425.3_FG006 AC205466.3_FG003 AC205471.4_FG003 AC206223.3_FG006 AC206768.3_FG005 AC207024.3_FG002 AC207342.3_FG007 AC207619.3_FG001 AC207755.3_FG005 AC208341.4_FG008 AC208346.3_FG004
AC208418.3_FG009 AC208436.3_FG007 AC209208.3_FG002 AC209257.4_FG008 AC209705.3_FG004 AC209784.3_FG011 AC209810.3_FG002 AC209858.4_FG004 AC210013.4_FG019 AC210816.3_FG006 AC210961.3_FG002 AC211494.4_FG003 AC211737.3_FG012 AC212219.3_FG005 AC212394.4_FG006 AC213050.3_FG002 AC213463.3_FG009 AC213654.3_FG003 AC213670.4_FG004 AC214350.3_FG007 AC214448.3_FG007 AC215201.3_FG003 AC216067.3_FG002 AC217050.4_FG004 AC217286.3_FG004
AC217358.3_FG005 AC217370.3_FG003 AC217376.3_FG001 AC217887.3_FG004 AC218973.3_FG003 AC218988.3_FG003 AC219020.4_FG002 AC220927.3_FG001 AC225193.3_FG003 AC225790.2_FG003 AC226221.2_FG011 AC231745.1_FG003 AC231747.1_FG001 AC232393.1_FG009 AC233851.1_FG014 AC233865.1_FG001 AC233952.1_FG006 AC233960.1_FG003 AC234157.1_FG002 AC234161.1_FG010 AC234190.1_FG002 AC234522.1_FG005 AC234575.1_FG003 AC235544.1_FG006 EF517601.1_FG015
GRMZM2G000280 GRMZM2G000339 GRMZM2G000427 GRMZM2G000431 GRMZM2G000610 GRMZM2G000614 GRMZM2G000640 GRMZM2G000737 GRMZM2G000764 GRMZM2G000818 GRMZM2G001297 GRMZM2G002276 GRMZM2G002978 GRMZM2G003028 GRMZM2G003157 GRMZM2G003488 GRMZM2G003835 GRMZM2G004006 GRMZM2G004087 GRMZM2G004949 GRMZM2G005016 GRMZM2G007530 GRMZM2G007922 GRMZM2G008369 GRMZM2G009412
GRMZM2G009703 GRMZM2G009795 GRMZM2G009808 GRMZM2G010306 GRMZM2G010333 GRMZM2G010349 GRMZM2G010745 GRMZM2G010754 GRMZM2G011015 GRMZM2G011136 GRMZM2G011355 GRMZM2G011893 GRMZM2G012284 GRMZM2G012405 GRMZM2G012601 GRMZM2G013191 GRMZM2G013519 GRMZM2G013563 GRMZM2G013688 GRMZM2G013695 GRMZM2G013915 GRMZM2G013981 GRMZM2G014560 GRMZM2G015441 GRMZM2G015568
GRMZM2G015648 GRMZM2G016655 GRMZM2G016671 GRMZM2G017113 GRMZM2G017223 GRMZM2G017254 GRMZM2G017409 GRMZM2G017761 GRMZM2G018706 GRMZM2G018855 GRMZM2G019325 GRMZM2G019567 GRMZM2G019586 GRMZM2G019879 GRMZM2G020231 GRMZM2G020291 GRMZM2G020574 GRMZM2G020775 GRMZM2G021243 GRMZM2G021319 GRMZM2G021470 GRMZM2G021846 GRMZM2G022563 GRMZM2G022797 GRMZM2G023003
GRMZM2G023760 GRMZM2G023992 GRMZM2G024005 GRMZM2G024348 GRMZM2G024354 GRMZM2G024440 GRMZM2G024592 GRMZM2G024838 GRMZM2G025126 GRMZM2G025939 GRMZM2G026174 GRMZM2G026746 GRMZM2G027001 GRMZM2G027070 GRMZM2G027107 GRMZM2G027392 GRMZM2G027495 GRMZM2G027794 GRMZM2G027991 GRMZM2G028353 GRMZM2G028432 GRMZM2G029194 GRMZM2G029258 GRMZM2G029314 GRMZM2G029382
GRMZM2G029552 GRMZM2G029859 GRMZM2G030148 GRMZM2G030594 GRMZM2G030712 GRMZM2G031043 GRMZM2G031107 GRMZM2G031461 GRMZM2G031609 GRMZM2G031724 GRMZM2G031893 GRMZM2G032024 GRMZM2G032384 GRMZM2G034096 GRMZM2G034794 GRMZM2G034833 GRMZM2G034929 GRMZM2G035063 GRMZM2G035542 GRMZM2G037150 GRMZM2G037500 GRMZM2G037624 GRMZM2G037768 GRMZM2G038075 GRMZM2G038669
GRMZM2G039477 GRMZM2G039906 GRMZM2G039945 GRMZM2G040039 GRMZM2G040207 GRMZM2G040720 GRMZM2G041231 GRMZM2G041407 GRMZM2G041797 GRMZM2G041930 GRMZM2G042074 GRMZM2G042195 GRMZM2G042867 GRMZM2G043331 GRMZM2G043602 GRMZM2G043948 GRMZM2G044023 GRMZM2G044044 GRMZM2G044137 GRMZM2G044237 GRMZM2G044337 GRMZM2G044495 GRMZM2G044557 GRMZM2G044591 GRMZM2G044744
GRMZM2G045239 GRMZM2G045401 GRMZM2G045610 GRMZM2G046609 GRMZM2G047018 GRMZM2G047316 GRMZM2G047705 GRMZM2G047791 GRMZM2G048392 GRMZM2G048494 GRMZM2G048557 GRMZM2G048843 GRMZM2G049487 GRMZM2G049681 GRMZM2G049839 GRMZM2G049954 GRMZM2G050003 GRMZM2G050218 GRMZM2G050305 GRMZM2G050501 GRMZM2G050556 GRMZM2G050765 GRMZM2G050939 GRMZM2G051890 GRMZM2G052328
GRMZM2G052619 GRMZM2G053434 GRMZM2G053500 GRMZM2G053711 GRMZM2G054350 GRMZM2G055155 GRMZM2G055217 GRMZM2G056403 GRMZM2G056608 GRMZM2G057413 GRMZM2G058432 GRMZM2G058481 GRMZM2G058754 GRMZM2G058870 GRMZM2G058881 GRMZM2G058948 GRMZM2G059021 GRMZM2G059039 GRMZM2G059252 GRMZM2G059445 GRMZM2G059689 GRMZM2G060106 GRMZM2G060109 GRMZM2G060464 GRMZM2G060541
GRMZM2G061465 GRMZM2G061602 GRMZM2G061681 GRMZM2G062591 GRMZM2G062635 GRMZM2G063024 GRMZM2G063309 GRMZM2G063355 GRMZM2G064139 GRMZM2G064630 GRMZM2G064804 GRMZM2G064962 GRMZM2G065012 GRMZM2G065030 GRMZM2G065176 GRMZM2G065538 GRMZM2G065971 GRMZM2G066222 GRMZM2G066460 GRMZM2G066469 GRMZM2G066615 GRMZM2G066784 GRMZM2G067456 GRMZM2G067462 GRMZM2G068091
GRMZM2G068179 GRMZM2G069099 GRMZM2G069195 GRMZM2G069254 GRMZM2G069486 GRMZM2G069649 GRMZM2G070172 GRMZM2G070562 GRMZM2G070633 GRMZM2G071042 GRMZM2G071157 GRMZM2G071405 GRMZM2G072156 GRMZM2G072671 GRMZM2G073054 GRMZM2G073433 GRMZM2G073591 GRMZM2G073928 GRMZM2G074248 GRMZM2G074423 GRMZM2G074792 GRMZM2G074811 GRMZM2G074987 GRMZM2G075101 GRMZM2G076049
GRMZM2G076345 GRMZM2G076399 GRMZM2G076423 GRMZM2G076602 GRMZM2G076778 GRMZM2G077054 GRMZM2G077114 GRMZM2G077279 GRMZM2G077420 GRMZM2G077437 GRMZM2G077546 GRMZM2G077789 GRMZM2G078382 GRMZM2G078569 GRMZM2G079658 GRMZM2G079954 GRMZM2G080168 GRMZM2G080176 GRMZM2G080281 GRMZM2G080375 GRMZM2G080722 GRMZM2G080871 GRMZM2G081614 GRMZM2G082180 GRMZM2G082487
GRMZM2G082586 GRMZM2G082613 GRMZM2G083156 GRMZM2G083262 GRMZM2G083346 GRMZM2G083350 GRMZM2G083374 GRMZM2G083437 GRMZM2G083572 GRMZM2G083580 GRMZM2G083643 GRMZM2G083886 GRMZM2G085199 GRMZM2G085420 GRMZM2G085467 GRMZM2G085604 GRMZM2G085675 GRMZM2G085718 GRMZM2G085747 GRMZM2G086258 GRMZM2G086876 GRMZM2G087040 GRMZM2G087233 GRMZM2G087462 GRMZM2G087570
GRMZM2G087724 GRMZM2G088231 GRMZM2G088653 GRMZM2G088736 GRMZM2G089343 GRMZM2G089357 GRMZM2G089361 GRMZM2G089406 GRMZM2G089553 GRMZM2G089854 GRMZM2G090122 GRMZM2G090374 GRMZM2G090693 GRMZM2G090865 GRMZM2G090910 GRMZM2G091258 GRMZM2G091558 GRMZM2G091595 GRMZM2G092001 GRMZM2G092024 GRMZM2G092284 GRMZM2G092627 GRMZM2G092759 GRMZM2G093291 GRMZM2G093408
GRMZM2G093632 GRMZM2G094074 GRMZM2G094077 GRMZM2G094081 GRMZM2G094490 GRMZM2G094543 GRMZM2G094602 GRMZM2G095078 GRMZM2G095094 GRMZM2G095631 GRMZM2G095798 GRMZM2G096252 GRMZM2G096690 GRMZM2G097050 GRMZM2G097103 GRMZM2G097207 GRMZM2G097593 GRMZM2G097775 GRMZM2G098088 GRMZM2G098237 GRMZM2G098712 GRMZM2G099144 GRMZM2G099160 GRMZM2G099542 GRMZM2G099891
GRMZM2G100318 GRMZM2G100452 GRMZM2G100467 GRMZM2G100497 GRMZM2G101438 GRMZM2G101463 GRMZM2G101613 GRMZM2G101707 GRMZM2G102000 GRMZM2G102189 GRMZM2G102200 GRMZM2G102471 GRMZM2G102815 GRMZM2G102829 GRMZM2G103055 GRMZM2G103070 GRMZM2G103152 GRMZM2G104025 GRMZM2G104237 GRMZM2G104299 GRMZM2G105844 GRMZM2G106513 GRMZM2G107076 GRMZM2G107473 GRMZM2G107479
GRMZM2G107688 GRMZM2G107745 GRMZM2G107984 GRMZM2G108032 GRMZM2G108267 GRMZM2G108686 GRMZM2G108871 GRMZM2G109032 GRMZM2G109201 GRMZM2G109731 GRMZM2G110140 GRMZM2G110185 GRMZM2G110289 GRMZM2G110333 GRMZM2G110952 GRMZM2G111293 GRMZM2G111637 GRMZM2G111846 GRMZM2G111962 GRMZM2G112050 GRMZM2G112263 GRMZM2G112284 GRMZM2G112285 GRMZM2G112617 GRMZM2G112954
GRMZM2G113364 GRMZM2G113453 GRMZM2G114008 GRMZM2G114184 GRMZM2G114748 GRMZM2G114930 GRMZM2G115025 GRMZM2G115047 GRMZM2G115182 GRMZM2G115198 GRMZM2G115280 GRMZM2G116133 GRMZM2G116279 GRMZM2G116526 GRMZM2G116831 GRMZM2G117022 GRMZM2G117388 GRMZM2G117608 GRMZM2G117680 GRMZM2G117836 GRMZM2G117968 GRMZM2G118019 GRMZM2G118362 GRMZM2G118462 GRMZM2G118503
GRMZM2G118636 GRMZM2G119133 GRMZM2G120432 GRMZM2G120563 GRMZM2G121208 GRMZM2G121460 GRMZM2G121516 GRMZM2G122116 GRMZM2G122223 GRMZM2G122706 GRMZM2G122810 GRMZM2G122848 GRMZM2G123212 GRMZM2G123305 GRMZM2G123459 GRMZM2G123495 GRMZM2G123644 GRMZM2G123719 GRMZM2G123796 GRMZM2G123909 GRMZM2G123977 GRMZM2G124495 GRMZM2G124972 GRMZM2G125635 GRMZM2G126010
GRMZM2G126913 GRMZM2G127154 GRMZM2G127299 GRMZM2G127844 GRMZM2G128092 GRMZM2G128121 GRMZM2G128189 GRMZM2G128688 GRMZM2G129806 GRMZM2G129843 GRMZM2G130260 GRMZM2G130790 GRMZM2G131202 GRMZM2G131351 GRMZM2G132121 GRMZM2G132218 GRMZM2G132301 GRMZM2G132936 GRMZM2G133121 GRMZM2G133566 GRMZM2G133652 GRMZM2G133749 GRMZM2G133986 GRMZM2G134109 GRMZM2G134162
GRMZM2G134214 GRMZM2G134393 GRMZM2G134396 GRMZM2G134424 GRMZM2G134982 GRMZM2G135085 GRMZM2G135430 GRMZM2G135568 GRMZM2G135940 GRMZM2G136465 GRMZM2G137120 GRMZM2G137236 GRMZM2G137498 GRMZM2G137923 GRMZM2G138686 GRMZM2G139031 GRMZM2G139349 GRMZM2G139811 GRMZM2G140107 GRMZM2G140669 GRMZM2G140726 GRMZM2G140893 GRMZM2G140968 GRMZM2G142927 GRMZM2G143008
GRMZM2G143238 GRMZM2G143244 GRMZM2G143246 GRMZM2G143480 GRMZM2G143767 GRMZM2G144011 GRMZM2G144059 GRMZM2G144483 GRMZM2G145024 GRMZM2G145504 GRMZM2G146034 GRMZM2G146163 GRMZM2G146209 GRMZM2G146486 GRMZM2G146589 GRMZM2G147623 GRMZM2G147791 GRMZM2G147809 GRMZM2G148022 GRMZM2G148453 GRMZM2G148586 GRMZM2G148896 GRMZM2G149254 GRMZM2G149683 GRMZM2G149865
GRMZM2G150058 GRMZM2G150169 GRMZM2G150478 GRMZM2G150834 GRMZM2G150915 GRMZM2G150952 GRMZM2G151195 GRMZM2G151738 GRMZM2G151983 GRMZM2G152111 GRMZM2G152552 GRMZM2G153152 GRMZM2G153212 GRMZM2G153523 GRMZM2G153527 GRMZM2G154059 GRMZM2G154165 GRMZM2G154267 GRMZM2G154312 GRMZM2G154574 GRMZM2G155177 GRMZM2G155332 GRMZM2G155464 GRMZM2G155561 GRMZM2G155733
GRMZM2G155746 GRMZM2G156033 GRMZM2G156145 GRMZM2G156459 GRMZM2G156581 GRMZM2G156713 GRMZM2G156765 GRMZM2G156848 GRMZM2G156983 GRMZM2G157018 GRMZM2G157210 GRMZM2G157605 GRMZM2G158252 GRMZM2G158304 GRMZM2G158645 GRMZM2G158918 GRMZM2G159475 GRMZM2G159559 GRMZM2G159849 GRMZM2G159950 GRMZM2G160211 GRMZM2G160417 GRMZM2G160842 GRMZM2G161506 GRMZM2G161530
GRMZM2G162274 GRMZM2G162441 GRMZM2G162527 GRMZM2G162727 GRMZM2G162754 GRMZM2G162992 GRMZM2G163129 GRMZM2G163141 GRMZM2G163195 GRMZM2G163297 GRMZM2G163769 GRMZM2G163888 GRMZM2G164129 GRMZM2G165208 GRMZM2G165828 GRMZM2G166537 GRMZM2G166713 GRMZM2G167174 GRMZM2G167568 GRMZM2G167718 GRMZM2G167766 GRMZM2G167941 GRMZM2G168163 GRMZM2G168170 GRMZM2G168791
GRMZM2G168809 GRMZM2G168849 GRMZM2G168953 GRMZM2G169200 GRMZM2G169293 GRMZM2G169562 GRMZM2G169747 GRMZM2G169951 GRMZM2G169966 GRMZM2G169998 GRMZM2G170412 GRMZM2G170798 GRMZM2G171349 GRMZM2G171452 GRMZM2G171702 GRMZM2G171818 GRMZM2G171912 GRMZM2G172011 GRMZM2G172158 GRMZM2G172342 GRMZM2G173218 GRMZM2G173641 GRMZM2G173649 GRMZM2G174263 GRMZM2G174741
GRMZM2G174757 GRMZM2G174797 GRMZM2G174807 GRMZM2G174860 GRMZM2G175000 GRMZM2G175525 GRMZM2G175779 GRMZM2G176651 GRMZM2G176688 GRMZM2G176723 GRMZM2G177072 GRMZM2G177198 GRMZM2G177220 GRMZM2G177781 GRMZM2G178546 GRMZM2G178958 GRMZM2G179274 GRMZM2G179411 GRMZM2G179662 GRMZM2G179885 GRMZM2G179976 GRMZM2G180234 GRMZM2G180558 GRMZM2G180863 GRMZM2G181030
GRMZM2G181111 GRMZM2G300709 GRMZM2G300786 GRMZM2G301546 GRMZM2G303465 GRMZM2G304474 GRMZM2G304638 GRMZM2G304657 GRMZM2G304700 GRMZM2G306412 GRMZM2G306935 GRMZM2G307892 GRMZM2G310175 GRMZM2G311883 GRMZM2G312165 GRMZM2G312609 GRMZM2G313678 GRMZM2G313833 GRMZM2G314412 GRMZM2G315692 GRMZM2G318794 GRMZM2G318942 GRMZM2G319062 GRMZM2G319281 GRMZM2G319435
GRMZM2G320827 GRMZM2G321404 GRMZM2G321767 GRMZM2G323108 GRMZM2G323309 GRMZM2G323828 GRMZM2G324083 GRMZM2G324090 GRMZM2G324285 GRMZM2G325208 GRMZM2G325804 GRMZM2G328168 GRMZM2G328213 GRMZM2G329146 GRMZM2G329532 GRMZM2G329867 GRMZM2G331474 GRMZM2G331652 GRMZM2G331723 GRMZM2G334338 GRMZM2G334514 GRMZM2G335146 GRMZM2G335359 GRMZM2G335604 GRMZM2G335948
GRMZM2G336888 GRMZM2G336962 GRMZM2G337387 GRMZM2G337616 GRMZM2G337815 GRMZM2G338205 GRMZM2G340527 GRMZM2G342197 GRMZM2G342375 GRMZM2G342424 GRMZM2G342711 GRMZM2G346466 GRMZM2G346513 GRMZM2G347583 GRMZM2G347766 GRMZM2G348890 GRMZM2G349376 GRMZM2G350165 GRMZM2G350225 GRMZM2G350410 GRMZM2G351047 GRMZM2G351423 GRMZM2G351937 GRMZM2G352431 GRMZM2G353343
GRMZM2G353957 GRMZM2G353990 GRMZM2G354295 GRMZM2G356260 GRMZM2G356439 GRMZM2G357399 GRMZM2G357804 GRMZM2G358416 GRMZM2G359105 GRMZM2G359397 GRMZM2G359929 GRMZM2G360455 GRMZM2G362306 GRMZM2G362398 GRMZM2G362857 GRMZM2G365374 GRMZM2G367001 GRMZM2G368238 GRMZM2G368902 GRMZM2G369394 GRMZM2G369701 GRMZM2G370741 GRMZM2G370863 GRMZM2G371721 GRMZM2G372398
GRMZM2G372632 GRMZM2G372928 GRMZM2G373329 GRMZM2G374065 GRMZM2G375531 GRMZM2G375947 GRMZM2G376595 GRMZM2G376829 GRMZM2G377797 GRMZM2G378490 GRMZM2G378665 GRMZM2G379002 GRMZM2G380665 GRMZM2G380777 GRMZM2G383817 GRMZM2G383854 GRMZM2G384338 GRMZM2G386415 GRMZM2G386824 GRMZM2G388823 GRMZM2G390374 GRMZM2G390432 GRMZM2G390998 GRMZM2G391684 GRMZM2G391833
GRMZM2G392224 GRMZM2G392710 GRMZM2G393146 GRMZM2G394261 GRMZM2G395728 GRMZM2G395771 GRMZM2G395844 GRMZM2G396350 GRMZM2G399112 GRMZM2G399641 GRMZM2G399877 GRMZM2G401561 GRMZM2G402002 GRMZM2G402307 GRMZM2G402319 GRMZM2G404377 GRMZM2G404762 GRMZM2G407605 GRMZM2G407626 GRMZM2G408887 GRMZM2G409213 GRMZM2G409589 GRMZM2G410150 GRMZM2G410443 GRMZM2G410951
GRMZM2G411288 GRMZM2G411764 GRMZM2G412848 GRMZM2G414315 GRMZM2G414848 GRMZM2G416935 GRMZM2G417008 GRMZM2G417835 GRMZM2G418160 GRMZM2G418263 GRMZM2G418432 GRMZM2G419782 GRMZM2G419969 GRMZM2G420713 GRMZM2G421513 GRMZM2G422190 GRMZM2G422649 GRMZM2G423538 GRMZM2G424181 GRMZM2G425647 GRMZM2G426213 GRMZM2G426847 GRMZM2G426922 GRMZM2G427087 GRMZM2G428040
GRMZM2G428096 GRMZM2G428933 GRMZM2G429128 GRMZM2G429139 GRMZM2G430680 GRMZM2G431156 GRMZM2G433624 GRMZM2G433801 GRMZM2G438301 GRMZM2G438938 GRMZM2G438963 GRMZM2G438967 GRMZM2G439908 GRMZM2G441932 GRMZM2G443340 GRMZM2G443345 GRMZM2G443612 GRMZM2G443715 GRMZM2G444817 GRMZM2G445059 GRMZM2G445791 GRMZM2G446050 GRMZM2G446872 GRMZM2G447857 GRMZM2G448213
GRMZM2G448332 GRMZM2G450125 GRMZM2G451792 GRMZM2G452695 GRMZM2G453078 GRMZM2G453438 GRMZM2G455587 GRMZM2G455749 GRMZM2G456132 GRMZM2G456304 GRMZM2G457381 GRMZM2G457699 GRMZM2G458035 GRMZM2G458052 GRMZM2G459104 GRMZM2G459861 GRMZM2G461269 GRMZM2G462433 GRMZM2G463445 GRMZM2G463871 GRMZM2G463904 GRMZM2G465310 GRMZM2G466265 GRMZM2G466560 GRMZM2G466908
GRMZM2G467086 GRMZM2G467497 GRMZM2G468367 GRMZM2G468585 GRMZM2G469162 GRMZM2G469828 GRMZM2G470365 GRMZM2G470438 GRMZM2G470556 GRMZM2G470608 GRMZM2G470671 GRMZM2G471186 GRMZM2G471594 GRMZM2G471670 GRMZM2G471805 GRMZM2G472023 GRMZM2G472690 GRMZM2G472903 GRMZM2G473697 GRMZM2G473792 GRMZM2G475305 GRMZM2G475495 GRMZM2G475504 GRMZM2G475867 GRMZM2G476822
GRMZM2G477415 GRMZM2G478892 GRMZM2G478929 GRMZM2G479987 GRMZM2G480002 GRMZM2G481184 GRMZM2G481604 GRMZM2G481888 GRMZM2G488458 GRMZM2G504293 GRMZM2G505380 GRMZM2G518751 GRMZM2G531052 GRMZM2G531738 GRMZM2G533389 GRMZM2G537291 GRMZM2G540538 GRMZM2G543920 GRMZM2G556667 GRMZM2G563732 GRMZM2G565140 GRMZM2G578314 GRMZM2G589470 GRMZM2G700146 GRMZM2G700595
GRMZM2G700839 GRMZM2G700981 GRMZM2G701669 GRMZM2G702059 GRMZM2G702825 GRMZM2G704352 GRMZM5G800380 GRMZM5G801031 GRMZM5G802232 GRMZM5G803952 GRMZM5G803992 GRMZM5G804773 GRMZM5G804783 GRMZM5G805493 GRMZM5G805526 GRMZM5G805585 GRMZM5G806975 GRMZM5G807064 GRMZM5G810061 GRMZM5G810756 GRMZM5G811176 GRMZM5G811428 GRMZM5G811567 GRMZM5G815165 GRMZM5G815894
GRMZM5G816228 GRMZM5G818186 GRMZM5G820122 GRMZM5G820287 GRMZM5G820617 GRMZM5G820650 GRMZM5G821027 GRMZM5G821551 GRMZM5G824439 GRMZM5G825076 GRMZM5G825524 GRMZM5G827266 GRMZM5G829304 GRMZM5G829396 GRMZM5G829476 GRMZM5G829831 GRMZM5G830596 GRMZM5G831519 GRMZM5G833660 GRMZM5G836182 GRMZM5G836729 GRMZM5G837018 GRMZM5G837145 GRMZM5G838496 GRMZM5G839757
GRMZM5G840487 GRMZM5G841360 GRMZM5G841900 GRMZM5G842484 GRMZM5G842508 GRMZM5G843213 GRMZM5G847599 GRMZM5G850786 GRMZM5G850966 GRMZM5G852185 GRMZM5G852396 GRMZM5G856297 GRMZM5G858249 GRMZM5G860137 GRMZM5G860152 GRMZM5G860214 GRMZM5G862643 GRMZM5G863784 GRMZM5G865325 GRMZM5G866336 GRMZM5G867518 GRMZM5G867831 GRMZM5G868471 GRMZM5G870629 GRMZM5G871592
GRMZM5G872217 GRMZM5G876973 GRMZM5G878070 GRMZM5G878603 GRMZM5G880508 GRMZM5G882351 GRMZM5G882446 GRMZM5G883601 GRMZM5G883686 GRMZM5G883969 GRMZM5G884600 GRMZM5G885644 GRMZM5G886335 GRMZM5G890561 GRMZM5G890665 GRMZM5G890843 GRMZM5G891295 GRMZM5G891944 GRMZM5G892094 GRMZM5G892361 GRMZM5G892645 GRMZM5G892787 GRMZM5G893649 GRMZM5G894568 GRMZM5G898269
GRMZM5G898597 GRMZM5G899386 GRMZM6G025093 GRMZM6G317966 GRMZM6G381253 GRMZM6G441248 IDP755 mbd117 MIR156i MIR156k MIR156l MIR166a MIR168b sbp18

Family: ERF
